Organism: Scheffersomyces stipitis CBS 6054. Proteins placed by automatic annotation (unreviewed entries).

Sub-pathway: (R)-lactate from methylglyoxal
Step 1 of 2: lactoylglutathione lyase (EC 4.4.1.5). Genes: GLO1 (PICST_64811, A3GFD6)
  (R)-S-lactoylglutathione = methylglyoxal + glutathione [RHEA:19069]
Step 2 of 2: hydroxyacylglutathione hydrolase (EC 3.1.2.6). Genes: GLO2 (PICST_31656, A3LU64)
  an S-(2-hydroxyacyl)glutathione + H2O = a 2-hydroxy carboxylate + glutathione + H(+) [RHEA:21864]

Pathway: methylglyoxal degradation (secondary metabolite metabolism) in Scheffersomyces stipitis CBS 6054.
